TCA cycle in Sphingosinicella microcystinivorans B-9

Genome GCF_003967095.1 (Alphaproteobacteria); 13 of 16 orthologous groups present.

- GltA, Citrate synthase (COG0372; EC 2.3.3.16): SmB9_RS04910 (WP_121053616.1, 383 aa), SmB9_RS10005 (WP_121047826.1, 263 aa), SmB9_RS12810 (WP_121048645.1, 428 aa)
- AcnA, Aconitase A (COG1048; EC 4.2.1.3): SmB9_RS01430 (WP_121050698.1, 893 aa), SmB9_RS05895 (WP_121047137.1, 831 aa)
- Icd, Isocitrate dehydrogenase (COG0538; EC 1.1.1.42): SmB9_RS13630 (WP_121049007.1, 406 aa)
- LeuB, Isocitrate dehydrogenase (COG0473; EC 1.1.1.42): SmB9_RS05880 (WP_121047134.1, 355 aa), SmB9_RS06280 (WP_121047205.1, 351 aa), SmB9_RS08720 (WP_126494622.1, 358 aa)
- SucA, 2-oxoglutarate dehydrogenase complex, dehydrogenase (E1) component (COG0567; EC 1.2.4.2): SmB9_RS11160 (WP_121048027.1, 962 aa)
- SucD, Succinyl-CoA synthetase, alpha subunit (COG0074; EC 6.2.1.5): SmB9_RS11155 (WP_121048026.1, 291 aa)
- SucC, Succinyl-CoA synthetase, beta subunit (COG0045; EC 6.2.1.5): SmB9_RS11150 (WP_121048025.1, 399 aa)
- SdhA, Succinate dehydrogenase, flavoprotein subunit (COG1053; EC 1.3.5.1): SmB9_RS00495 (WP_160119027.1, 591 aa), SmB9_RS17015 (WP_121051786.1, 600 aa)
- SdhB/FrdB, Succinate dehydrogenase, Fe-S protein subunit (COG0479; EC 1.3.5.1): SmB9_RS10960 (WP_121049847.1, 261 aa)
- TtdA, Fumarate hydratase class I, N-terminal domain (COG1951; EC 4.2.1.2): SmB9_RS12445 (WP_121048459.1, 506 aa)
- FumA, Fumarate hydratase class I, C-terminal domain (COG1838; EC 4.2.1.2): SmB9_RS12445 (WP_121048459.1, 506 aa)
- FumC, Fumarase hydratase, class II (COG0114; EC 4.2.1.2): SmB9_RS07985 (WP_121047512.1, 464 aa)
- Mdh, Malate dehydrogenase (COG0039; EC 1.1.1.37): SmB9_RS11145 (WP_121048024.1, 320 aa)
Not found in this genome: AcnB (COG1049), IcdM (COG2838), AllD (COG2055)
